Lipopolysaccharide biosynthesis in Belliella buryatensis

Class: Bacterial outer membrane biogenesis. Proteins placed by automatic annotation (unreviewed entries).

Member: 3-deoxy-8-phosphooctulonate synthase (EC 2.5.1.55). Genes: kdsA (SAMN06295967_114103, A0A239G3L0)
  D-arabinose 5-phosphate + phosphoenolpyruvate + H2O = 3-deoxy-alpha-D-manno-2-octulosonate-8-phosphate + phosphate [RHEA:14053]
